# ABC transporters - Oncorhynchus gorbuscha (pink salmon)
KEGG pathway ogo02010
Organism: Oncorhynchus gorbuscha (pink salmon) (Eukaryotes > Animals > Fishes > other Teleostei)
The steps and any description are KEGG's general ones. This genome's genes are matched to them by orthology.
Class: Environmental Information Processing > Membrane transport

## Genes
- 124003923: cystic fibrosis transmembrane conductance regulator [K05031; EC 5.6.1.6]
- cftr (124033673): cystic fibrosis transmembrane conductance regulator [K05031; EC 5.6.1.6]
- 124011088: phospholipid-transporting ATPase ABCA1-like [K05641]
- 124014229: phospholipid-transporting ATPase ABCA1-like [K05641]
- 124034069: ATP-binding cassette sub-family A member 2-like isoform X1 [K05642]
- 124036568: LOW QUALITY PROTEIN: ATP-binding cassette sub-family A member 2-like [K05642]
- abca3b (124000913): ATP-binding cassette, subfamily A (ABC1), member 3 [K05643]
- abca4a (123991193): ATP-binding cassette, subfamily A (ABC1), member 4 [K05644]
- 124009874: ATP-binding cassette, subfamily A (ABC1), member 4 [K05644]
- abca12 (124044008): ATP-binding cassette, subfamily A (ABC1), member 12 [K05646]
- abca5 (124038461): ATP-binding cassette, subfamily A (ABC1), member 5 [K05648]
- tap1 (123997694): ATP-binding cassette, subfamily B (MDR/TAP), member 2 [K05653; EC 7.4.2.14]
- 124009165: ATP-binding cassette, subfamily B (MDR/TAP), member 8 [K05655]
- abcb9 (124033242): ATP-binding cassette sub-family B member 9 [K05656]
- 124036503: LOW QUALITY PROTEIN: ABC-type oligopeptide transporter ABCB9-like [K05656]
- abcb10 (124040259): ATP-binding cassette, subfamily B (MDR/TAP), member 10 [K05657]
- 123998274: ATP-binding cassette, subfamily B (MDR/TAP), member 1 [K05658; EC 7.6.2.2]
- abcb4 (124017063): ATP-binding cassette, subfamily B (MDR/TAP), member 1 [K05658; EC 7.6.2.2]
- 124024960: LOW QUALITY PROTEIN: ATP-dependent translocase ABCB1-like [K05660]
- 124008555: ATP-binding cassette, subfamily B (MDR/TAP), member 11 [K05664]
- abcb11a (124042844): ATP-binding cassette, subfamily B (MDR/TAP), member 11 [K05664]
- abcc2 (124041458): ATP-binding cassette, subfamily C (CFTR/MRP), member 2 [K05666]
- abcc3 (124040132): ATP-binding cassette, subfamily C (CFTR/MRP), member 3 [K05667]
- 124048086: ATP-binding cassette, subfamily C (CFTR/MRP), member 3 [K05667]
- abcc5 (123993150): ATP-binding cassette, subfamily C (CFTR/MRP), member 5 [K05668]
- wu:fb13g09 (123993581): ATP-binding cassette, subfamily C (CFTR/MRP), member 5 [K05668]
- abcc13 (123990399): ATP-binding cassette, subfamily C (CFTR/MRP), member 13 [K05670]
- 124043913: ATP-binding cassette sub-family C member 4-like isoform X1 [K05673]
- abcd1 (124032410): ATP-binding cassette, subfamily D (ALD), member 1 [K05675; EC 7.6.2.4]
- abcd4 (123995447): ATP-binding cassette, subfamily D (ALD), member 4 [K05678; EC 7.6.2.8]
- abcg1 (123993179): ATP-binding cassette, subfamily G (WHITE), member 1 [K05679]
- 124018400: ATP-binding cassette, subfamily G (WHITE), member 1 [K05679]
- abcg5 (124040285): ATP-binding cassette, subfamily G (WHITE), member 5 (sterolin 1) [K05683]
- abcg8 (124040286): ATP-binding cassette, subfamily G (WHITE), member 8 (sterolin 2) [K05684]
